Type V secretion system in Nibricoccus aquaticus HZ-65

Genome GCF_002310495.1 (Verrucomicrobiota); 2 of 4 orthologous groups present.

- TamB, Autotransporter translocation and assembly protein TamB (COG2911): CMV30_RS14880 (WP_175414898.1, 1233 aa)
- Hia, Type Vc autotransporter adhesin, Ata/Hia family (COG5295): CMV30_RS05515 (WP_138223145.1, 1570 aa)
Not found in this genome: FhaC (COG2831), EstA (COG5571)
